Tetrahydrofolylpolyglutamate biosynthesis in Poecilia reticulata

Class: Cofactor biosynthesis. Proteins placed by automatic annotation (unreviewed entries).

Member: tetrahydrofolate synthase (EC 6.3.2.17). Genes: ENSPREG00000007577.1 (A0A3P9NNJ7)
  (6S)-5,6,7,8-tetrahydrofolyl-(gamma-L-Glu)(n) + L-glutamate + ATP = (6S)-5,6,7,8-tetrahydrofolyl-(gamma-L-Glu)(n+1) + ADP + phosphate + H(+) [RHEA:10580]
